D-ribose degradation in Actinoplanes awajinensis subsp. mycoplanecinus

Class: Carbohydrate metabolism. Proteins placed by automatic annotation (unreviewed entries).

Member: deoxyribokinase (EC 2.7.1.229). Genes: deoK (ADL15_06585, A0A0X3V7F2)
  2-deoxy-D-ribose + ATP = 2-deoxy-D-ribose 5-phosphate + ADP + H(+) [RHEA:30871]
